Lipid metabolism > sphingolipid biosynthesis > glycosylinositol phosphorylceramide (GIPC) biosynthesis > GIPC mannosyltransferase (GMT1)
Lactuca sativa, MapMan bin assignment (PLAZA 5.0)

Identifier: 5.4.14.3
Parent bin: Lipid metabolism > sphingolipid biosynthesis > glycosylinositol phosphorylceramide (GIPC) biosynthesis

Genes assigned to this bin (1):
- Lsat_1_v5_gn_2_121421
